Pathway: Ether lipid metabolism - Duncaniella dubosii
KEGG pathway ddb00565
Organism: Duncaniella dubosii (Prokaryotes > Bacteria > Bacteroidota > Duncaniella)
Derived from the reference map by orthology, which does not show that the pathway is active here.
Class: Metabolism > Lipid metabolism

[Reactions]
* O-1-Alk-1-enyl-2-acyl-sn-glycero-3-phosphoethanolamine => 1-(1-Alkenyl)-sn-glycero-3-phosphoethanolamine. O-1-Alk-1-enyl-2-acyl-sn-glycero-3-phosphoethanolamine + H2O <=> 1-(1-Alkenyl)-sn-glycero-3-phosphoethanolamine + Carboxylate (R07379, EC 3.1.1.4). Catalysed by phospholipase A1/A2: E7747_07190.
* 1-Radyl-2-acyl-sn-glycero-3-phosphocholine => 1-Organyl-2-lyso-sn-glycero-3-phosphocholine. 1-Radyl-2-acyl-sn-glycero-3-phosphocholine + H2O <=> 1-Organyl-2-lyso-sn-glycero-3-phosphocholine + Carboxylate (R07387, EC 3.1.1.4). Catalysed by phospholipase A1/A2: E7747_07190.
